Prephenate biosynthesis in Moelleriella libera RCEF 2490

Class: Metabolic intermediate biosynthesis. Proteins placed by automatic annotation (unreviewed entries).

Sub-pathway: prephenate from chorismate
Step 1 of 1: chorismate mutase (EC 5.4.99.5). Genes: AAL_06883 (A0A167YC85)
  chorismate = prephenate [RHEA:13897]
